L-homocysteine biosynthesis in Parambassis ranga

Class: Amino-acid biosynthesis. Proteins placed by automatic annotation (unreviewed entries).

Sub-pathway: L-homocysteine from S-adenosyl-L-homocysteine
Step 1 of 1: adenosylhomocysteinase (EC 3.13.2.1). Genes: ahcyl2b (A0A6P7HIM3), LOC114436149 (A0A6P7I279), LOC114436462 (A0A6P7I3K3), LOC114437126 (A0A6P7ICM9), ahcyl1 (A0A6P7ID58)
  S-adenosyl-L-homocysteine + H2O = L-homocysteine + adenosine [RHEA:21708]
